AGORA2 Lachnospiraceae nov ERR1022342: Vitamin B12 metabolism
Organism: Lachnospiraceae nov ERR1022342
17 reactions and 10 genes.
Reactions are grouped by the subsystem they have in other AGORA2 strains.

reaction | equation | compartment | EC | gene rule | PMID
CBIAT: Cobinamide adenyltransferase | ATP + Cobinamide + H+ <-> Adenosyl cobinamide + triphosphate(5-) | cytoplasm | 2.5.1.17 | ERR1022342.contigs.RAST.CDS.1439 or ERR1022342.contigs.RAST.CDS.1285 | -
ADOCBIK: Adenosyl cobinamide kinase | Adenosyl cobinamide + ATP -> Adenosyl cobinamide phosphate + ADP + H+ | cytoplasm | 2.7.1.156 | ERR1022342.contigs.RAST.CDS.1277 | -
ACBIPGT: Adenosyl cobinamide phosphate guanyltransferase | Adenosyl cobinamide phosphate + GTP + H+ -> Adenosine-GDP-cobinamide + Diphosphate | cytoplasm | 2.7.1.156 | ERR1022342.contigs.RAST.CDS.1277 | -
ADOCBLS: Adenosylcobalamin 5-phosphate synthase | Adenosine-GDP-cobinamide + N1-(alpha-D-ribosyl)-5,6-dimethylbenzimidazole -> Adenosylcobalamin + GMP + H+ | cytoplasm | 3.1.3.73 | - | -
ADOCBIK2: Adenosyl cobinamide kinase (GTP) | Adenosyl cobinamide + GTP -> Adenosyl cobinamide phosphate + GDP + H+ | cytoplasm | 2.7.1.156 | ERR1022342.contigs.RAST.CDS.1277 | -
CPC3MT: precorrin-3B C17-methyltransferase | S-Adenosyl-L-methionine + cobalt-precorrin 3 -> S-Adenosyl-L-homocysteine + cobalt-precorrin 4 | cytoplasm | 2.1.1.131 | ERR1022342.contigs.RAST.CDS.1274 | -
CPC4MT: precorrin-4 C11-methyltransferase | S-Adenosyl-L-methionine + cobalt-precorrin 4 -> S-Adenosyl-L-homocysteine + cobalt-precorrin 5 + H+ | cytoplasm | 2.1.1.133 | ERR1022342.contigs.RAST.CDS.1272 | -
CPPPGO2: Oxygen Independent coproporphyrinogen-III oxidase | 2 S-Adenosyl-L-methionine + Coproporphyrinogen III -> 2 CO2 + 2 5-Deoxyadenosine + 2 L-methionine + Protoporphyrinogen IX | cytoplasm | 1.3.99.22 | - | -
CYRDAAT: cob(I)yrinic acid a,c-diamide adenosyltransferase | ATP + Cob(I)yrinate a,c diamide + H+ -> Adenosyl cobyrinate diamide + triphosphate(5-) | cytoplasm | 2.5.1.17 | ERR1022342.contigs.RAST.CDS.1439 or ERR1022342.contigs.RAST.CDS.1285 | -
ADCYRS: adenosylcobyric acid synthase (glutamine-hydrolysing) | Adenosyl cobyrinate diamide + 4 ATP + 4 L-glutamine + 4 H2O -> adenosyl-cobyric acid + 4 ADP + 4 L-glutamate + 4 H+ + 4 phosphate | cytoplasm | 6.3.5.10 | ERR1022342.contigs.RAST.CDS.1283 | -
ADCPS1: adenosylcobinamide-phosphate synthase | adenosyl-cobyric acid + 1-Aminopropan-2-ol + ATP -> Adenosyl cobinamide + ADP + H+ + phosphate | cytoplasm | 6.3.1.10 | ERR1022342.contigs.RAST.CDS.1281 | -
ADCPS2: adenosylcobinamide-phosphate synthase | adenosyl-cobyric acid + D-1-Aminopropan-2-ol O-phosphate + ATP -> Adenosyl cobinamide phosphate + ADP + H+ + phosphate | cytoplasm | 6.3.1.10 | ERR1022342.contigs.RAST.CDS.1281 | -
PC17M: precorrin-3B C17-methyltransferase | S-Adenosyl-L-methionine + Precorrin 3B -> S-Adenosyl-L-homocysteine + 3 H+ + Precorrin 4 | cytoplasm | 2.1.1.131 | ERR1022342.contigs.RAST.CDS.1274 | -
PC11M: precorrin-4 C11-methyltransferase | S-Adenosyl-L-methionine + Precorrin 4 -> S-Adenosyl-L-homocysteine + H+ + Precorrin 5 | cytoplasm | 2.1.1.133 | ERR1022342.contigs.RAST.CDS.1272 | -
RZ5PP: alpha-ribazole 5-phosphate phosphatase | N1-(5-Phospho-alpha-D-ribosyl)-5,6-dimethylbenzimidazole + H2O -> phosphate + N1-(alpha-D-ribosyl)-5,6-dimethylbenzimidazole | cytoplasm | 3.1.3.- | ERR1022342.contigs.RAST.CDS.1280 | -
SHCHCC2: sirohydrochlorin cobaltochelatase, irreversible | Co2+ + sirohydrochlorin -> cobalt-precorrin 2 + H+ | cytoplasm | 4.99.1.3 | ERR1022342.contigs.RAST.CDS.732 | -
THRPD: threonine-phosphate decarboxylase | H+ + L-Threonine O-3-phosphate -> D-1-Aminopropan-2-ol O-phosphate + CO2 | cytoplasm | 4.1.1.81 | ERR1022342.contigs.RAST.CDS.1282 | -